Photosynthesis - Bacteroides mucinivorans CG01
KEGG pathway bmuc00195
Organism: Bacteroides mucinivorans CG01
The steps and any description are KEGG's general ones. This genome's genes are matched to them by orthology.
Only part of this genome's gene assignments is listed here.
Class: Metabolism > Energy metabolism

[Genes]
* atpE (VCM39_12010): F-type H+-transporting ATPase subunit c [K02110]
* atpA (VCM39_11995): F-type H+/Na+-transporting ATPase subunit alpha [K02111; EC 7.1.2.2, 7.2.2.1]
* atpD (VCM39_12030): F-type H+/Na+-transporting ATPase subunit beta [K02112; EC 7.1.2.2, 7.2.2.1]
* atpC (VCM39_12025): F-type H+-transporting ATPase subunit epsilon [K02114]

[Modules complete in this genome]
* F-type ATPase, prokaryotes and chloroplasts (M00157)
